# Novobiocin biosynthesis - Thalassotalea fonticola
KEGG pathway tft00401
Organism: Thalassotalea fonticola (Prokaryotes > Bacteria > other Gammaproteobacteria > Thalassotalea)
Derived from the reference map by orthology, which does not show that the pathway is active here.
Only part of this genome's gene assignments is listed here.
Class: Metabolism > Biosynthesis of other secondary metabolites

## Reactions
  L-Tyrosine <=> 3-(4-Hydroxyphenyl)pyruvate. L-Tyrosine + 2-Oxoglutarate <=> 3-(4-Hydroxyphenyl)pyruvate + L-Glutamate (R00734, EC 2.6.1.1, 2.6.1.9). Catalysed by aspartate aminotransferase: RI844_11845; histidinol-phosphate aminotransferase: hisC (RI844_01175).
  Prephenate => 3-(4-Hydroxyphenyl)pyruvate. Prephenate + NAD+ <=> 3-(4-Hydroxyphenyl)pyruvate + CO2 + NADH + H+ (R01728, EC 1.3.1.12). Catalysed by chorismate mutase / prephenate dehydrogenase: tyrA (RI844_19130).
